Organism: Methanolinea sp., genome GCA_016699325.1 (Euryarchaeota); 5 of 9 orthologous groups of one pathway present.

- UbiC, Chorismate lyase (COG3161; EC 4.1.3.40): IPI71_06450 (QQR70326.1, 512 aa)
  chorismate = 4-hydroxybenzoate + pyruvate
- UbiA, 4-hydroxybenzoate polyprenyltransferase (COG0382; EC 2.5.1.39): IPI71_00940 (QQR71889.1, 277 aa), IPI71_07920 (QQR70584.1, 310 aa), IPI71_09940 (QQR70937.1, 297 aa)
  an all-trans-polyprenyl diphosphate + 4-hydroxybenzoate = a 4-hydroxy-3-(all-trans-polyprenyl)benzoate + diphosphate
- UbiX, 3-polyprenyl-4-hydroxybenzoate decarboxylase partner subunit (COG0163; EC 2.5.1.129): IPI71_04920 (QQR71829.1, 185 aa)
  dimethylallyl phosphate + FMNH2 = prenylated FMNH2 + phosphate
- AarF, Probable protein kinase of UbiI (COG0661): IPI71_07780 (QQR71991.1, 547 aa)
- UbiG, 2-polyprenyl-6-hydroxyphenol methylase (COG2227; EC 2.1.1.222): IPI71_00705 (QQR71087.1, 211 aa)
  a 3-(all-trans-polyprenyl)benzene-1,2-diol + S-adenosyl-L-methionine = a 2-methoxy-6-(all-trans-polyprenyl)phenol + S-adenosyl-L-homocysteine + H(+)
Not found in this genome: UbiD (COG0043), UbiH (COG0654), COQ7 (COG2941), COQ4 (COG5031)

Pathway or system: Ubiquinone biosynthesis.
